Organism: Polymorphospora rubra. Proteins placed by automatic annotation (unreviewed entries).

Other members. Genes: Prubr_63970 (A0A810N7K1)

Pathway: hopanoid biosynthesis (secondary metabolite biosynthesis) in Polymorphospora rubra.
